Phosphatidylglycerol biosynthesis in Aspergillus indologenus CBS 114.80

Class: Phospholipid metabolism. Proteins placed by automatic annotation (unreviewed entries).

Sub-pathway: phosphatidylglycerol from CDP-diacylglycerol
Step 1 of 2: CDP-diacylglycerol--glycerol-3-phosphate 1-phosphatidyltransferase (EC 2.7.8.5). Genes: BP00DRAFT_427466 (A0A2V5I5V1)
  a CDP-1,2-diacyl-sn-glycerol + sn-glycerol 3-phosphate = a 1,2-diacyl-sn-glycero-3-phospho-(1'-sn-glycero-3'-phosphate) + CMP + H(+) [RHEA:12593]
